L-serine biosynthesis in Cedecea neteri

Class: Amino-acid biosynthesis. Proteins placed by automatic annotation (unreviewed entries).

Sub-pathway: L-serine from 3-phospho-D-glycerate
Step 1 of 3: phosphoglycerate dehydrogenase (EC 1.1.1.95); 2-oxoglutarate reductase (EC 1.1.1.399). Genes: JT31_15990 (A0A089Q079)
  (2R)-3-phosphoglycerate + NAD(+) = 3-phosphooxypyruvate + NADH + H(+) [RHEA:12641]
  (R)-2-hydroxyglutarate + NAD(+) = 2-oxoglutarate + NADH + H(+) [RHEA:49612]
Step 2 of 3: phosphoserine transaminase (EC 2.6.1.52). Genes: serC (JT31_05190, A0A089RBT5)
  O-phospho-L-serine + 2-oxoglutarate = 3-phosphooxypyruvate + L-glutamate [RHEA:14329]
  4-(phosphooxy)-L-threonine + 2-oxoglutarate = (R)-3-hydroxy-2-oxo-4-phosphooxybutanoate + L-glutamate [RHEA:16573]
Step 3 of 3: phosphoserine phosphatase (EC 3.1.3.3). Genes: serB (JT31_09230, A0A089Q0R5)
  O-phospho-D-serine + H2O = D-serine + phosphate [RHEA:24873]
  O-phospho-L-serine + H2O = L-serine + phosphate [RHEA:21208]
